Organism: Aminipila luticellarii. Proteins placed by automatic annotation (unreviewed entries).

Sub-pathway: D-alanine from L-alanine
Step 1 of 1: alanine racemase (EC 5.1.1.1). Genes: alr (EQM06_03750, A0A410PU11), alr (EQM06_00470, A0A410PYJ5)
  L-alanine = D-alanine [RHEA:20249]

Pathway: D-alanine biosynthesis (amino-acid biosynthesis) in Aminipila luticellarii.
